AGORA2 Bartonella quintana RM 11: Lipopolysaccharide biosynthesis
Organism: Bartonella quintana RM 11
30 reactions and 15 genes.

reaction | equation | compartment | EC | gene rule | PMID
KDOPSr: 3-deoxy-D-manno-octulosonic-acid 8-phosphate synthease, reversible | D-Arabinose 5-phosphate + Water + Phosphoenolpyruvate <=> 3-Deoxy-D-manno-octulosonate 8-phosphate + hydrogenphosphate | cytosol | 2.5.1.55 | RM11_RS02500 | -
KDOS: 3-Deoxy-D-manno-octulosonate synthase | D-Arabinose + Pyruvate => 3-Deoxy-D-manno-2-octulosonate | cytosol | 4.1.2.23 | - | -
KDOCT2: 3-deoxy-manno-octulosonate cytidylyltransferase | CTP + 3-Deoxy-D-manno-2-octulosonate => CMP-3-deoxy-D-manno-octulosonate + Diphosphate | cytosol | 2.7.7.38 | (MF1_RS01110 or RM11_RS01100) or (WP_042995580.1 or MF1_RS02850 or RM11_RS03495) | -
CDOSKT: 3-deoxy-D-manno-octulosonic acid transferase | CMP-3-deoxy-D-manno-octulosonate + KDO-lipid IV(A) <=> CMP + proton + KDO(2)-lipid IV(A) | cytosol | 2.4.99.13 | - | -
EDTXS1: Endotoxin Synthesis (lauroyl transferase) | Dodecanoyl-ACP (n-C12:0ACP) + KDO(2)-lipid IV(A) => acyl carrier protein + KDO(2)-lipid IV(A) with laurate | cytosol | 2.3.1.- | RM11_RS02685 or WP_042995364.1 | -
EDTXS2: Endotoxin Synthesis (myristoyl transferase) | KDO(2)-lipid IV(A) with laurate + Myristoyl-ACP (n-C14:0ACP) => acyl carrier protein + KDO(2)-lipid (A) | cytosol | 2.3.1.- | - | -
HEPT1: heptosyltransferase I (LPS core synthesis) | ADP-L-glycero-D-manno-heptose + KDO(2)-lipid (A) => ADP + proton + heptosyl-kdo2-lipidA | cytosol | 2.4.1.- | - | -
HEPT2: heptosyltransferase II (LPS core synthesis) | ADP-L-glycero-D-manno-heptose + heptosyl-kdo2-lipidA => ADP + proton + heptosyl-heptosyl-kdo2-lipidA | cytosol | 2.4.1.- | - | -
HEPK1: LPS heptose kinase I (LPS core synthesis) | ATP + heptosyl-heptosyl-kdo2-lipidA => ADP + proton + phospho-heptosyl-heptosyl-kdo2-lipidA | cytosol | 2.7.1.166 | - | -
HEPT3: heptosyltransferase III (LPS core synthesis) | ADP-L-glycero-D-manno-heptose + phospho-heptosyl-heptosyl-kdo2-lipidA => ADP + proton + heptosyl-phospho-heptosyl-heptosyl-kdo2-lipidA | cytosol | 2.4.1.- | - | -
HEPK2: LPS heptose kinase II (LPS core synthesis) | ATP + heptosyl-phospho-heptosyl-heptosyl-kdo2-lipidA => ADP + proton + phospho-heptosyl-phospho-heptosyl-heptosyl-kdo2-lipidA | cytosol | 2.7.1.167 | - | -
MOAT3C: 3-deoxy-D-manno-octulosonic acid transferase III (LPS core biosynthesis) | CMP-3-deoxy-D-manno-octulosonate + phospho-heptosyl-phospho-heptosyl-heptosyl-kdo2-lipidA => CMP + proton + kdo-phospho-heptosyl-phospho-heptosyl-heptosyl-kdo2-lipidA | cytosol | 2.4.99.12 | - | -
RHAT1: rhamnosyltransferase I (LPS core biosynthesis) | dTDP-L-rhamnose + kdo-phospho-heptosyl-phospho-heptosyl-heptosyl-kdo2-lipidA => dTDP + proton + inner core oligosaccharide lipid A (E coli) | cytosol | 2.4.1.- | - | -
GLCTR1: glucosyltransferase I (LPS core synthesis) | inner core oligosaccharide lipid A (E coli) + UDPglucose => glucosyl-inner core oligosaccharide lipid A + proton + UDP | cytosol | 2.4.1.- | - | -
GALT1: galactosyltransferase I (LPS core synthesis) | glucosyl-inner core oligosaccharide lipid A + UDPglucose => galactosyl-glucosyl-inner core oligosaccharide lipid A + proton + UDP | cytosol | 2.4.1.- | - | -
GLCTR2: glucosyltransferase II (LPS core synthesis) | galactosyl-glucosyl-inner core oligosaccharide lipid A + UDPglucose => glucosyl-galactosyl-glucosyl-inner core oligosaccharide lipid A + proton + UDP | cytosol | 2.4.1.- | - | -
GLCTR3: glucosyltransferase III (LPS core synthesis) | glucosyl-galactosyl-glucosyl-inner core oligosaccharide lipid A + UDPglucose => glucosyl-glucosyl-galactosyl-glucosyl-inner core oligosaccharide lipid A + proton + UDP | cytosol | 2.4.1.- | - | -
HEPT4: heptosyltransferase IV (LPS core synthesis) | ADP-L-glycero-D-manno-heptose + glucosyl-glucosyl-galactosyl-glucosyl-inner core oligosaccharide lipid A => ADP + core oligosaccharide lipid A + proton | cytosol | 2.4.1.56 | - | -
MOAT: 3-deoxy-D-manno-octulosonic acid transferase | CMP-3-deoxy-D-manno-octulosonate + 2,3,23-Tetrakis(beta-hydroxymyristoyl)-D-glucosaminyl-1,6-beta-D-glucosamine 1,4-bisphosphate => CMP + proton + KDO-lipid IV(A) | cytosol | 2.4.99.12 | - | -
S7PIr: sedoheptulose 7-phosphate isomerase (reversible) | Sedoheptulose 7-phosphate <=> D-Glycero-D-manno-heptose 7-phosphate | cytosol | 5.3.1.- | - | -
GMHEPK: D-glycero-D-manno-heptose 7-phosphate kinase | ATP + D-Glycero-D-manno-heptose 7-phosphate => ADP + D-Glycero-D-manno-heptose 1,7-bisphosphate + proton | cytosol | 2.7.1.167, 2.7.7.70 | - | -
GMHEPPA: D-glycero-D-manno-heptose 1,7-bisphosphate phosphatase | D-Glycero-D-manno-heptose 1,7-bisphosphate + Water => D-Glycero-D-manno-heptose 1-phosphate + hydrogenphosphate | cytosol | 3.1.3.82, 3.1.3.83 | - | -
GMHEPAT: D-glycero-D-manno-hepose 1-phosphate adenyltransferase | ATP + D-Glycero-D-manno-heptose 1-phosphate + proton => ADP-D-glycero-D-manno-heptose + Diphosphate | cytosol | 2.7.1.167, 2.7.7.70 | - | -
AGMHE: ADP-D-glycero-D-manno-heptose epimerase | ADP-D-glycero-D-manno-heptose => ADP-L-glycero-D-manno-heptose | cytosol | 5.1.3.20 | - | -
TDPDRRr: dTDP-4-dehydrorhamnose reductase, reversible | dTDP-4-dehydro-6-deoxy-L-mannose(2-) + proton + Nicotinamide adenine dinucleotide phosphate - reduced <=> dTDP-L-rhamnose + Nicotinamide adenine dinucleotide phosphate | cytosol | 1.1.1.133 | - | -
UHGADA: UDP-3-O-acetylglucosamine deacetylase | Water + UDP-3-O-(3-hydroxytetradecanoyl)-N-acetylglucosamine => Acetate + UDP-3-O-(3-hydroxytetradecanoyl)-D-glucosamine | cytosol | 3.5.1.108 | WP_014924271.1 or RM11_RS04390 | -
U23GAAT: UDP-3-O-(3-hydroxymyristoyl)glucosamine acyltransferase | (R)-3-Hydroxytetradecanoyl-[acyl-carrier protein] + UDP-3-O-(3-hydroxytetradecanoyl)-D-glucosamine => acyl carrier protein + proton + UDP-2,3-bis(3-hydroxytetradecanoyl)glucosamine | cytosol | 2.3.1.191 | RM11_RS03480 | -
LPADSS: Lipid A disaccaride synthase | 2,3-Bis(3-hydroxytetradecanoyl)-beta-D-glucosaminyl 1-phosphate + UDP-2,3-bis(3-hydroxytetradecanoyl)glucosamine => proton + Lipid A Disaccharide + UDP | cytosol | 2.4.1.182 | RM11_RS03460 or WP_014924128.1 | -
TDSK: Tetraacyldisaccharide 4kinase | ATP + Lipid A Disaccharide => ADP + proton + 2,3,23-Tetrakis(beta-hydroxymyristoyl)-D-glucosaminyl-1,6-beta-D-glucosamine 1,4-bisphosphate | cytosol | 2.7.1.130 | WP_042995295.1 or RM11_RS01265 | -
USHD: UDP-sugar hydrolase | Water + UDP-2,3-bis(3-hydroxytetradecanoyl)glucosamine => 2 proton + 2,3-Bis(3-hydroxytetradecanoyl)-beta-D-glucosaminyl 1-phosphate + UMP | cytosol | 3.6.1.45 | - | -

Genes: RM11_RS02685, WP_042995364.1, MF1_RS01110, RM11_RS01100, WP_042995580.1, MF1_RS02850, RM11_RS03495, RM11_RS02500, RM11_RS03460, WP_014924128.1, WP_042995295.1, RM11_RS01265, RM11_RS03480, WP_014924271.1, RM11_RS04390